# Propanoate metabolism - Mustela lutreola (European mink)
KEGG pathway mlk00640
Organism: Mustela lutreola (European mink) (Eukaryotes > Animals > Mammals > Carnivora)
Derived from the reference map by orthology, which does not show that the pathway is active here.
Class: Metabolism > Carbohydrate metabolism

[Propanoyl-CoA metabolism, propanoyl-CoA => succinyl-CoA (module M00741, complete in this genome)]
(1) Propanoyl-CoA => (S)-Methylmalonyl-CoA. ATP + Propanoyl-CoA + HCO3- <=> ADP + Orthophosphate + (S)-Methylmalonyl-CoA (R01859, EC 6.4.1.3). Catalysed by propionyl-CoA carboxylase alpha subunit: PCCA (131813455); propionyl-CoA carboxylase beta subunit: PCCB (131824572).
(2) (S)-Methylmalonyl-CoA <=> (R)-Methylmalonyl-CoA. (R)-Methylmalonyl-CoA <=> (S)-Methylmalonyl-CoA (R02765, EC 5.1.99.1). Catalysed by methylmalonyl-CoA/ethylmalonyl-CoA epimerase: MCEE (131835709).
(3) (R)-Methylmalonyl-CoA <=> Succinyl-CoA (R00833, EC 5.4.99.2). Catalysed by methylmalonyl-CoA mutase: MMUT (131834076).

[Malonate semialdehyde pathway, propanoyl-CoA => acetyl-CoA (module M00013, partly present)]
(1) Propanoyl-CoA <=> Propenoyl-CoA. Electron-transferring flavoprotein + Propanoyl-CoA <=> Reduced electron-transferring flavoprotein + Propenoyl-CoA (R04432, EC 1.3.8.1). Catalysed by butyryl-CoA dehydrogenase: ACADS (131811073). Alternatively: Propanoyl-CoA + Oxygen <=> Propenoyl-CoA + Hydrogen peroxide (R12356, EC 1.3.3.6). Catalysed by acyl-CoA oxidase: ACOX3 (131826688), ACOX1 (131816977).
(2) Propenoyl-CoA <=> 3-Hydroxypropionyl-CoA. 3-Hydroxypropionyl-CoA <=> Propenoyl-CoA + H2O (R03045, EC 4.2.1.17). Catalysed by enoyl-CoA hydratase: ECHS1 (131830494); enoyl-CoA hydratase / 3-hydroxyacyl-CoA dehydrogenase / 3,2-trans-enoyl-CoA isomerase: EHHADH (131824775); enoyl-CoA hydratase / long-chain 3-hydroxyacyl-CoA dehydrogenase: HADHA (131807278).
(3) 3-Hydroxypropionyl-CoA => 3-Hydroxypropanoate. 3-Hydroxypropanoate + CoA <=> 3-Hydroxypropionyl-CoA + H2O (R03158, EC 3.1.2.4). Catalysed by 3-hydroxyisobutyryl-CoA hydrolase: HIBCH (131827663).
(4) 3-Hydroxypropanoate <=> 3-Oxopropanoate. Reaction R01608. No gene is listed for this step.
(5) 3-Oxopropanoate => Acetyl-CoA. 3-Oxopropanoate + CoA + NAD+ <=> Acetyl-CoA + CO2 + NADH + H+ (R00705, EC 1.2.1.18, 1.2.1.27). Catalysed by malonate-semialdehyde dehydrogenase (acetylating) / methylmalonate-semialdehyde dehydrogenase: ALDH6A1 (131836883). Alternatively: 3-Oxopropanoate + CoA + NADP+ <=> Acetyl-CoA + CO2 + NADPH + H+ (R00706, EC 1.2.1.18). Catalysed by malonate-semialdehyde dehydrogenase (acetylating) / methylmalonate-semialdehyde dehydrogenase: ALDH6A1.

[Further reactions]
  Propanoyl-CoA <=> Propionyladenylate. Propionyladenylate + CoA <=> AMP + Propanoyl-CoA (R00926, EC 6.2.1.1, 6.2.1.17). Catalysed by acetyl-CoA synthetase: ACSS2 (131807802), ACSS1 (131808251); propionyl-CoA synthetase: ACSS3 (131839215).
  Propionyladenylate <=> Propanoate. ATP + Propanoate <=> Diphosphate + Propionyladenylate (R01354, EC 6.2.1.1, 6.2.1.17). Catalysed by acetyl-CoA synthetase: ACSS2, ACSS1; propionyl-CoA synthetase: ACSS3.
  Thiamin diphosphate + 2-Oxobutanoate => 2-(alpha-Hydroxypropyl)thiamine diphosphate. 2-Oxobutanoate + Thiamin diphosphate <=> 2-(alpha-Hydroxypropyl)thiamine diphosphate + CO2 (R10996, EC 1.2.4.4). Catalysed by 2-oxoisovalerate dehydrogenase E1 component subunit alpha: BCKDHA (131817778); 2-oxoisovalerate dehydrogenase E1 component subunit beta: BCKDHB (131833657).
  2-(alpha-Hydroxypropyl)thiamine diphosphate + Enzyme N6-(lipoyl)lysine <=> Enzyme N6-(S-propyldihydrolipoyl)lysine + Thiamin diphosphate (R10997, EC 1.2.4.4). Catalysed by 2-oxoisovalerate dehydrogenase E1 component subunit alpha: BCKDHA; 2-oxoisovalerate dehydrogenase E1 component subunit beta: BCKDHB.
  Enzyme N6-(S-propyldihydrolipoyl)lysine => Enzyme N6-(dihydrolipoyl)lysine + Propanoyl-CoA. Propanoyl-CoA + Enzyme N6-(dihydrolipoyl)lysine <=> CoA + Enzyme N6-(S-propyldihydrolipoyl)lysine (R10998, EC 2.3.1.168). Catalysed by 2-oxoisovalerate dehydrogenase E2 component (dihydrolipoyl transacylase): DBT (131809440).
  Enzyme N6-(dihydrolipoyl)lysine => Enzyme N6-(lipoyl)lysine. Enzyme N6-(dihydrolipoyl)lysine + NAD+ <=> Enzyme N6-(lipoyl)lysine + NADH + H+ (R07618, EC 1.8.1.4). Catalysed by dihydrolipoyl dehydrogenase: DLD (131829233).
  beta-Alanine <=> 3-Oxopropanoate. beta-Alanine + 2-Oxoglutarate <=> 3-Oxopropanoate + L-Glutamate (R00908, EC 2.6.1.19). Catalysed by 4-aminobutyrate aminotransferase / (S)-3-amino-2-methylpropionate transaminase: ABAT (131819678).
  Acetyl-CoA => Malonyl-CoA. ATP + Acetyl-CoA + HCO3- <=> ADP + Orthophosphate + Malonyl-CoA (R00742, EC 6.4.1.2). Catalysed by acetyl-CoA carboxylase / biotin carboxylase 2: ACACB (131811784); acetyl-CoA carboxylase / biotin carboxylase 1: ACACA (131816759).
  Malonyl-CoA => Acetyl-CoA. Malonyl-CoA <=> Acetyl-CoA + CO2 (R00233, EC 4.1.1.9). Catalysed by malonyl-CoA decarboxylase: MLYCD (131817783).
  (S)-Methylmalonyl-CoA => Propanoyl-CoA. (S)-Methylmalonyl-CoA <=> Propanoyl-CoA + CO2 (R00923, EC 4.1.1.-). Catalysed by ethylmalonyl-CoA/methylmalonyl-CoA decarboxylase: ECHDC1 (131833819).
  (S)-Methylmalonate semialdehyde => Propanoyl-CoA. (S)-Methylmalonate semialdehyde + CoA + NAD+ <=> Propanoyl-CoA + CO2 + NADH + H+ (R00935, EC 1.2.1.27). Catalysed by malonate-semialdehyde dehydrogenase (acetylating) / methylmalonate-semialdehyde dehydrogenase: ALDH6A1.
  Succinate <=> Succinyl-CoA. GTP + Succinate + CoA <=> GDP + Orthophosphate + Succinyl-CoA (R00432, EC 6.2.1.4). Catalysed by succinyl-CoA synthetase alpha subunit: SUCLG1 (131840372); succinyl-CoA synthetase beta subunit: SUCLA2 (131813687), 131821878, SUCLG2 (131824109).
  2-Hydroxybutanoic acid <=> 2-Oxobutanoate. 2-Hydroxybutanoic acid + NAD+ <=> 2-Oxobutanoate + NADH + H+ (R01000, EC 1.1.1.27). Catalysed by L-lactate dehydrogenase: LDHB (131838904), 131813936, 131821851, 131821952, 131809465, 131809874, 131810168, 131810180, 131833428.

[Compounds on the reference map, across all species]
Acetyl-CoA; Succinate; Thiamin diphosphate; Malonyl-CoA; Succinyl-CoA; beta-Alanine; Propanoyl-CoA; 2-Oxobutanoate; Glycerone phosphate; Propanoate; (S)-Lactate; 3-Oxopropanoate; (S)-Lactaldehyde; Propanal; Acrylic acid; Methylglyoxal; Propane-1,2-diol; (S)-Methylmalonyl-CoA; Propynoate; Lactoyl-CoA; Propenoyl-CoA; 3-Hydroxypropanoate; (R)-Methylmalonyl-CoA; Methylmalonate; 2-Methylcitrate; beta-Alanyl-CoA; Propanoyl phosphate; (Z)-But-2-ene-1,2,3-tricarboxylate; (2S,3R)-3-Hydroxybutane-1,2,3-tricarboxylate; Hydroxyacetone; 3-Hydroxypropionyl-CoA; Propane-1-ol; Propionyladenylate; 2-Hydroxybutanoic acid; 3-Oxopropionyl-CoA; (S)-Methylmalonate semialdehyde; Enzyme N6-(lipoyl)lysine; Enzyme N6-(dihydrolipoyl)lysine; 2-(alpha-Hydroxypropyl)thiamine diphosphate; Enzyme N6-(S-propyldihydrolipoyl)lysine; 2-Methyl-trans-aconitate

[Modules complete in this genome]
  Propanoyl-CoA metabolism, propanoyl-CoA => succinyl-CoA (M00741)

[Related pathways]
  Glycolysis / Gluconeogenesis; Citrate cycle (TCA cycle); Glycine, serine and threonine metabolism; Cysteine and methionine metabolism; Valine, leucine and isoleucine degradation; beta-Alanine metabolism; Pyruvate metabolism; Pantothenate and CoA biosynthesis
